Organism: Leptospira ellinghausenii. Proteins placed by automatic annotation (unreviewed entries).

Sub-pathway: sn-glycerol 3-phosphate from glycerol
Step 1 of 1: glycerol kinase (EC 2.7.1.30). Genes: glpK (LPTSP2_02380, A0A2P2D8L9)
  glycerol + ATP = sn-glycerol 3-phosphate + ADP + H(+) [RHEA:21644]

Pathway: glycerol degradation via glycerol kinase pathway (polyol metabolism) in Leptospira ellinghausenii.
